Organism: Treponema denticola ATCC 35405, genome GCF_000008185.1 (Spirochaetota); 1 of 1 orthologous groups of one pathway present.

- Eda, 2-keto-3-deoxy-6-phosphogluconate aldolase (COG0800; EC 4.1.2.14): TDE_RS13335 (WP_002681035.1, 590 aa)

Pathway or system: Entner-Doudoroff pathway.
